Pathway: Taurine and hypotaurine metabolism - Sporosarcina thermotolerans
KEGG pathway stho00430
Organism: Sporosarcina thermotolerans (Prokaryotes > Bacteria > Bacilli > Sporosarcina)
Derived from the reference map by orthology, which does not show that the pathway is active here.
Only part of this genome's gene assignments is listed here.
Class: Metabolism > Metabolism of other amino acids

[Reactions]
  L-Glutamate => 2-Oxoglutarate. L-Glutamate + NAD+ + H2O <=> 2-Oxoglutarate + Ammonia + NADH + H+ (R00243, EC 1.4.1.2). Catalysed by glutamate dehydrogenase: QNH10_09955.
  Taurine => 5-L-Glutamyl-taurine. (5-L-Glutamyl)-peptide + Taurine <=> Peptide + 5-L-Glutamyl-taurine (R01687, EC 2.3.2.2). Catalysed by gamma-glutamyltranspeptidase / glutathione hydrolase: QNH10_17855.
